D-Amino acid metabolism - Dichomitus squalens
KEGG pathway dsq00470
Organism: Dichomitus squalens (Eukaryotes > Fungi > Basidiomycetes > Agaricomycetes)
Derived from the reference map by orthology, which does not show that the pathway is active here.
Class: Metabolism > Metabolism of other amino acids

Reactions
* cis-4-Hydroxy-D-proline => 1-Pyrroline-4-hydroxy-2-carboxylate. cis-4-Hydroxy-D-proline + Oxygen <=> 1-Pyrroline-4-hydroxy-2-carboxylate + Hydrogen peroxide (R04221, EC 1.4.3.3). Catalysed by D-amino-acid oxidase: DICSQDRAFT_48303, DICSQDRAFT_167952, DICSQDRAFT_157633.
* D-Arginine => D-Ornithine. D-Arginine + H2O <=> D-Ornithine + Urea (R02458, EC 3.5.3.10). Catalysed by guanidinobutyrase / D-arginase: DICSQDRAFT_164651, DICSQDRAFT_71040, DICSQDRAFT_84503, DICSQDRAFT_105602.
* D-Ornithine => 5-Amino-2-oxopentanoic acid. D-Ornithine + H2O + Oxygen <=> 5-Amino-2-oxopentanoic acid + Ammonia + Hydrogen peroxide (R02457, EC 1.4.3.3). Catalysed by D-amino-acid oxidase: DICSQDRAFT_48303, DICSQDRAFT_167952, DICSQDRAFT_157633.
* D-Arginine => 5-Guanidino-2-oxopentanoate. D-Arginine + H2O + Oxygen <=> 5-Guanidino-2-oxopentanoate + Ammonia + Hydrogen peroxide (R02923, EC 1.4.3.3). Catalysed by D-amino-acid oxidase: DICSQDRAFT_48303, DICSQDRAFT_167952, DICSQDRAFT_157633.
* D-Serine <=> Pyruvate. D-Serine <=> Pyruvate + Ammonia (R00221, EC 4.3.1.18). Catalysed by D-serine ammonia-lyase: DICSQDRAFT_95462.
* D-Proline => 1-Pyrroline-2-carboxylate. D-Proline + Oxygen <=> 1-Pyrroline-2-carboxylate + Hydrogen peroxide (R02894, EC 1.4.3.3). Catalysed by D-amino-acid oxidase: DICSQDRAFT_48303, DICSQDRAFT_167952, DICSQDRAFT_157633.
